Organism: Trifolium pratense
Source: MapMan bin assignment (PLAZA 5.0)

Genes assigned to this bin (10):
TPR.G6892, TPR.G11414, TPR.G6856, TPR.G6906, TPR.G5103, TPR.G25003, TPR.G5066, TPR.G6900, TPR.G6864, TPR.G11413

MapMan bin: Solute transport > carrier-mediated transport > MFS superfamily > DHA-1 family > metal chelator transporter (ZIF/TOM)
Identifier: 24.2.2.2.1
Parent bin: Solute transport > carrier-mediated transport > MFS superfamily > DHA-1 family
